One subsystem of EMBL GEMs Sphingomonas laterariae LNB2, a genome-scale metabolic model of Sphingomonas laterariae LNB2: 128 reactions and 96 genes.
The model file names no subsystems; reactions are grouped by the subsystem or pathway that their identifiers have in BiGG, VMH, KEGG or MetaCyc, so a group may be only a fragment of its pathway.

1. 4-amino-4-deoxychorismate synthase, EC 2.6.1.85
   Chorismate + L-Glutamine -> 4-amino-4-deoxychorismate + L-Glutamate  (cytosol)
   Genes: WP_089219685.1

2. 4-aminobenzoate synthase, EC 4.1.3.38
   4-amino-4-deoxychorismate -> 4-Aminobenzoate + H+ + Pyruvate  (cytosol)
   Genes: WP_089217740.1 or WP_089219685.1

3. Dihydropteroate synthase, EC 2.5.1.15
   4-Aminobenzoate + 6-hydroxymethyl-dihydropterin pyrophosphate -> Dihydropteroate + Diphosphate  (cytosol)
   Genes: WP_000946487.1 or WP_089220218.1

4. Dihydrofolate synthase, EC 6.3.2.17
   ATP + Dihydropteroate + L-Glutamate -> ADP + 7,8-Dihydrofolate + H+ + Phosphate  (cytosol)
   Genes: WP_089217756.1

5. Dihydrofolate reductase, EC 1.5.1.3
   7,8-Dihydrofolate + H+ + NADPH <-> NADP+ + 5,6,7,8-Tetrahydrofolate  (cytosol)
   Genes: WP_089219313.1

6. 1-deoxy-D-xylulose 5-phosphate synthase, EC 2.2.1.7
   Glyceraldehyde 3-phosphate + H+ + Pyruvate -> CO2 + 1-deoxy-D-xylulose 5-phosphate  (cytosol)
   Genes: WP_089218873.1

7. 1-deoxy-D-xylulose reductoisomerase, EC 1.1.1.267
   1-deoxy-D-xylulose 5-phosphate + H+ + NADPH -> 2-C-methyl-D-erythritol 4-phosphate + NADP+  (cytosol)
   Genes: WP_089219253.1

8. 2-C-methyl-D-erythritol 4-phosphate cytidylyltransferase, EC 2.7.7.60
   2-C-methyl-D-erythritol 4-phosphate + CTP + H+ -> 4-(cytidine 5'-diphospho)-2-C-methyl-D-erythritol + Diphosphate  (cytosol)

9. 4-(cytidine 5'-diphospho)-2-C-methyl-D-erythritol kinase, EC 2.7.1.148
   4-(cytidine 5'-diphospho)-2-C-methyl-D-erythritol + ATP -> 2-phospho-4-(cytidine 5'-diphospho)-2-C-methyl-D-erythritol + ADP + H+  (cytosol)
   Genes: WP_089220205.1

10. 2-C-methyl-D-erythritol 2,4-cyclodiphosphate synthase, EC 4.6.1.12
   2-phospho-4-(cytidine 5'-diphospho)-2-C-methyl-D-erythritol -> 2-C-methyl-D-erythritol 2,4-cyclodiphosphate + CMP  (cytosol)
   Genes: WP_089217660.1

11. 2C-methyl-D-erythritol 2,4 cyclodiphosphate dehydratase
   2-C-methyl-D-erythritol 2,4-cyclodiphosphate + NADH -> 1-hydroxy-2-methyl-2-(E)-butenyl 4-diphosphate + H2O + NAD+  (cytosol)
   Genes: WP_089219644.1

12. 1-hydroxy-2-methyl-2-(E)-butenyl 4-diphosphate reductase (dmpp), EC 1.17.1.2
   H+ + 1-hydroxy-2-methyl-2-(E)-butenyl 4-diphosphate + NADH -> Dimethylallyl diphosphate + H2O + NAD+  (cytosol)
   Genes: WP_089217611.1 or WP_089219196.1

13. Dimethylallyltranstransferase, EC 2.5.1.1
   Dimethylallyl diphosphate + Isopentenyl diphosphate -> Geranyl diphosphate + Diphosphate  (cytosol)
   Genes: WP_089218280.1 or WP_089221232.1

14. Geranyltranstransferase, EC 2.5.1.10
   Geranyl diphosphate + Isopentenyl diphosphate -> Farnesyl diphosphate + Diphosphate  (cytosol)
   Genes: WP_089217881.1 or WP_089218280.1 or WP_089221232.1

15. Heme O synthase, EC 2.5.1.-
   Farnesyl diphosphate + H2O + Protoheme -> Heme O + Diphosphate  (cytosol)
   Genes: WP_089220712.1

16. Octaprenyl pyrophosphate synthase, EC 2.5.1.90
   Farnesyl diphosphate + 5 Isopentenyl diphosphate -> All-trans-Octaprenyl diphosphate + 5 Diphosphate  (cytosol)
   Genes: WP_089221232.1

17. 1,4-dihydroxy-2-naphthoate octaprenyltransferase, EC 2.5.1.74
   1,4-Dihydroxy-2-naphthoate + H+ + All-trans-Octaprenyl diphosphate -> 2-Demethylmenaquinol 8 + CO2 + Diphosphate  (cytosol)

18. S-adenosylmethione:2-demthylmenaquinole methyltransferase (menaquinone 8), EC 2.1.1.163
   2-Demethylmenaquinol 8 + S-Adenosyl-L-methionine -> S-Adenosyl-L-homocysteine + H+ + Menaquinol 8  (cytosol)
   Genes: WP_089219154.1

19. Undecaprenyl diphosphate synthase, EC 2.5.1, 2.5.1.31, 2.5.1.
   Farnesyl diphosphate + 8 Isopentenyl diphosphate -> 8 Diphosphate + Undecaprenyl diphosphate  (cytosol)
   Genes: WP_089219251.1

20. 1-hydroxy-2-methyl-2-(E)-butenyl 4-diphosphate reductase (ipdp), EC 1.17.1.2
   H+ + 1-hydroxy-2-methyl-2-(E)-butenyl 4-diphosphate + NADH -> H2O + Isopentenyl diphosphate + NAD+  (cytosol)
   Genes: WP_089217611.1 or WP_089219196.1

21. Pyridoxine 5'-phosphate synthase
   1-deoxy-D-xylulose 5-phosphate + NAD+ + O-Phospho-4-hydroxy-L-threonine -> CO2 + H+ + 2 H2O + NADH + Pyridoxine 5'-phosphate + Phosphate  (cytosol)
   Genes: WP_089218560.1

22. Pyridoxine 5'-phosphate oxidase, EC 1.4.3.5
   O2 + Pyridoxine 5'-phosphate -> Hydrogen peroxide + Pyridoxal 5'-phosphate  (cytosol)
   Genes: WP_089219776.1

23. D-alanine transaminase
   D-Alanine + Pyridoxal 5'-phosphate -> Pyridoxamine 5'-phosphate + Pyruvate  (cytosol)
   Genes: WP_089217817.1

24. Hypothetical enyme, EC 3.1.3.74
   H2O + Pyridoxamine 5'-phosphate -> Phosphate + Pyridoxamine  (cytosol)

25. Pyridoxamine 5'-phosphate oxidase, EC 1.4.3.5
   H2O + O2 + Pyridoxamine 5'-phosphate -> Hydrogen peroxide + Ammonium + Pyridoxal 5'-phosphate  (cytosol)
   Genes: WP_089219776.1

26. Alanine transaminase
   L-Alanine + Pyridoxal 5'-phosphate -> Pyridoxamine 5'-phosphate + Pyruvate  (cytosol)
   Genes: WP_089217817.1

27. Thiazole phosphate synthesis
   ATP + L-Cysteine + 1-deoxy-D-xylulose 5-phosphate + L-Tyrosine -> 4-Methyl-5-(2-phosphoethyl)-thiazole + L-Alanine + AMP + CO2 + H+ + H2O + Diphosphate + 4-Hydroxy-benzyl alcohol  (cytosol)
   Genes: WP_089219811.1

28. Thiamine-phosphate diphosphorylase, EC 2.5.1.3
   2-Methyl-4-amino-5-hydroxymethylpyrimidine diphosphate + 4-Methyl-5-(2-phosphoethyl)-thiazole + H+ -> Diphosphate + Thiamin monophosphate  (cytosol)
   Genes: WP_089220222.1

29. Thiamine-phosphate kinase, EC 2.7.4.16
   ATP + Thiamin monophosphate -> ADP + Thiamine diphosphate  (cytosol)
   Genes: WP_089219811.1

30. Thiazole phosphate synthesis
   ATP + Dehydroglycine + 1-deoxy-D-xylulose 5-phosphate + H+ + IscS with bound sulfur + NADPH -> 4-Methyl-5-(2-phosphoethyl)-thiazole + AMP + CO2 + 2 H2O + IscS sulfur acceptor protein + NADP+ + Diphosphate  (cytosol)

31. ISC Cysteine desulfuration
   L-Cysteine + IscS sulfur acceptor protein -> L-Alanine + IscS with bound sulfur  (cytosol)
   Genes: WP_089220996.1 or WP_089220997.1

32. MoaD sulfuration (nadh, assumed)
   IscS with bound sulfur + MoaD Protein with bound AMP + NADH -> AMP + IscS sulfur acceptor protein + MoaD Protein with thiocarboxylate + NAD+  (cytosol)
   Genes: WP_089218788.1 and WP_089220997.1

33. Molybdopterin synthase
   Cyclic pyranopterin monophosphate + Cu2+ + 2 MoaD Protein with thiocarboxylate -> 5 H+ + 2 MoaD Protein with carboxylate + Molybdopterin  (cytosol)
   Genes: WP_089218788.1 and WP_089218932.1

34. Molybdopterin synthase sulfurylase
   ATP + H+ + MoaD Protein with carboxylate -> MoaD Protein with bound AMP + Diphosphate  (cytosol)
   Genes: WP_089219147.1

35. Molybdopterin adenylyltransferase, EC 2.7.7.75
   ATP + H+ + Molybdopterin -> Adenylated molybdopterin + Diphosphate  (cytosol)
   Genes: WP_089220067.1

36. Bis-molybdenum cofactor synthase
   Molybdenum cofactor + Adenylated molybdopterin -> AMP + Bis-molybdenum cofactor + Cu2+  (cytosol)
   Genes: WP_089220768.1

37. Bis-molybdopterin guanine dinucleotide synthase (single GDP)
   Bis-molybdenum cofactor + GTP + H+ -> Bis-molybdopterin mono-guanine dinucleotide + Diphosphate  (cytosol)
   Genes: WP_089219258.1 or WP_089220092.1

38. Bis-molybdopterin guanine dinucleotide synthase
   Bis-molybdopterin mono-guanine dinucleotide + GTP + H+ -> Bis-molybdopterin guanine dinucleotide + Diphosphate  (cytosol)
   Genes: WP_089219258.1 or WP_089220092.1

39. Molybdenum cofactor synthase
   2 H+ + Molybdate + Adenylated molybdopterin -> AMP + Cu2+ + H2O + Molybdenum cofactor  (cytosol)
   Genes: WP_089220768.1

40. Gamma-glutamylcysteine synthetase, EC 6.3.2.2
   ATP + L-Cysteine + L-Glutamate -> ADP + Gamma-L-Glutamyl-L-cysteine + H+ + Phosphate  (cytosol)

41. Glutathione synthetase, EC 6.3.2.3
   ATP + Gamma-L-Glutamyl-L-cysteine + Glycine -> ADP + Reduced glutathione + H+ + Phosphate  (cytosol)
   Genes: WP_089218670.1

42. Formaldehyde glutathione ligase (spontaneous), EC 4.4.1.22
   Formaldehyde + Reduced glutathione <-> Hydroxymethylglutathione  (cytosol)
   Genes: none (spontaneous)

43. Formaldehyde dehydrogenase, EC 1.1.1, 1.1.1.284
   Hydroxymethylglutathione + NAD+ <-> S-Formylglutathione + H+ + NADH  (cytosol)
   Genes: WP_089219202.1

44. S-Formylglutathione hydralase, EC 3.1.2.12
   S-Formylglutathione + H2O -> Formate + Reduced glutathione + H+  (cytosol)
   Genes: WP_089219850.1

45. Glutathione oxidoreductase, EC 1.8.1.7
   Oxidized glutathione + H+ + NADPH <-> 2 Reduced glutathione + NADP+  (cytosol)
   Genes: WP_089217635.1

46. Glutamyl-tRNA synthetase, EC 6.1.1.24
   ATP + L-Glutamate + TRNA (Glu) -> AMP + L-Glutamyl-tRNA(Glu) + Diphosphate  (cytosol)
   Genes: WP_089220770.1 or WP_089221248.1

47. Glutamyl-tRNA reductase, EC 1.2.1.70
   L-Glutamyl-tRNA(Glu) + H+ + NADPH -> L-Glutamate 1-semialdehyde + NADP+ + TRNA (Glu)  (cytosol)

48. Glutamate-1-semialdehyde aminotransferase, EC 5.4.3.8
   L-Glutamate 1-semialdehyde <-> 5-Amino-4-oxopentanoate  (cytosol)

49. Porphobilinogen synthase, EC 4.2.1.24
   2 5-Amino-4-oxopentanoate -> H+ + 2 H2O + Porphobilinogen  (cytosol)
   Genes: WP_089219695.1

50. Hydroxymethylbilane synthase, EC 4.3.1.8
   H2O + 4 Porphobilinogen -> Hydroxymethylbilane + 4 Ammonium  (cytosol)
   Genes: WP_089220336.1

51. Uroporphyrinogen-III synthase, EC 4.2.1.75
   Hydroxymethylbilane -> H2O + Uroporphyrinogen III  (cytosol)

52. Uroporphyrinogen methyltransferase, EC 2.1.1.107
   2 S-Adenosyl-L-methionine + Uroporphyrinogen III -> 2 S-Adenosyl-L-homocysteine + Dihydrosirohydrochlorin + H+  (cytosol)
   Genes: WP_089218455.1 or WP_089218668.1

53. Sirohydrochlorin dehydrogenase (NAD), EC 1.3.1.76
   Dihydrosirohydrochlorin + NAD+ -> H+ + NADH + Sirohydrochlorin  (cytosol)
   Genes: WP_089218455.1 or WP_089218668.1

54. Sirohydrochlorin ferrochelatase, EC 4.99.1.4
   Fe2+ + Sirohydrochlorin -> 3 H+ + Siroheme  (cytosol)
   Genes: WP_089218455.1 or WP_089218668.1

55. SHCHD3
   Dihydrosirohydrochlorin + NAD+ -> H+ + NADH + Sirohydrochlorin 2  (cytosol)
   Genes: WP_089218668.1

56. Uroporphyrinogen decarboxylase (uroporphyrinogen III), EC 4.1.1.37
   4 H+ + Uroporphyrinogen III -> 4 CO2 + Coproporphyrinogen III  (cytosol)
   Genes: WP_089220007.1

57. Coproporphyrinogen oxidase (O2 required), EC 1.3.3.3
   Coproporphyrinogen III + 2 H+ + O2 -> 2 CO2 + 2 H2O + Protoporphyrinogen IX  (cytosol)
   Genes: WP_089218422.1 or WP_089218666.1

58. Protoporphyrinogen oxidase (aerobic), EC 1.3.3.4
   1.5 O2 + Protoporphyrinogen IX -> 3 H2O + Protoporphyrin  (cytosol)
   Genes: WP_089219564.1 or WP_089220041.1

59. Ferrochelatase, EC 4.99.1.1
   Fe2+ + Protoporphyrin -> 2 H+ + Protoheme  (cytosol)
   Genes: WP_089219041.1

60. Oxygen Independent coproporphyrinogen-III oxidase, EC 1.3.99.22
   2 S-Adenosyl-L-methionine + Coproporphyrinogen III -> 2 CO2 + 2 5'-Deoxyadenosine + 2 L-Methionine + Protoporphyrinogen IX  (cytosol)
   Genes: WP_089218666.1 or WP_089220900.1

61. 5'-deoxyadenosine nuclosidase
   5'-Deoxyadenosine + H2O -> 5'-deoxyribose + Adenine  (cytosol)

62. O-Phospho-4-hydroxy-L-threonine:2-oxoglutarate aminotransferase, EC 2.6.1.52
   L-Glutamate + 2-Oxo-3-hydroxy-4-phosphobutanoate <-> 2-Oxoglutarate + O-Phospho-4-hydroxy-L-threonine  (cytosol)

63. 4-Hydroxy-L-threonine synthase, EC 4.2.3.1
   H2O + O-Phospho-4-hydroxy-L-threonine -> 4-Hydroxy-L-threonine + Phosphate  (cytosol)
   Genes: WP_089220718.1

64. 4-Hydroxy-L-threonine kinase, EC 2.7.1
   4-Hydroxy-L-threonine + ATP -> ADP + H+ + O-Phospho-4-hydroxy-L-threonine  (cytosol)

65. 4-amino-2-methyl-5-phosphomethylpyrimidine synthetase
   5-amino-1-(5-phospho-D-ribosyl)imidazole + H2O -> 4-Amino-2-methyl-5-phosphomethylpyrimidine + 2 Formate + 4 H+  (cytosol)
   Genes: WP_089220484.1

66. Phosphomethylpyrimidine kinase, EC 2.7.4.7
   4-Amino-2-methyl-5-phosphomethylpyrimidine + ATP -> 2-Methyl-4-amino-5-hydroxymethylpyrimidine diphosphate + ADP  (cytosol)
   Genes: WP_089220222.1

67. 4-amino-2-methyl-5-phosphomethylpyrimidine synthetase
   5-amino-1-(5-phospho-D-ribosyl)imidazole + H2O + NAD+ -> 4-Amino-2-methyl-5-phosphomethylpyrimidine + 2 Formate + 3 H+ + NADH  (cytosol)
   Genes: WP_089220484.1

68. L-aspartate oxidase
   L-Aspartate + Ubiquinone-8 -> H+ + Iminoaspartate + Ubiquinol-8  (cytosol)
   Genes: WP_089219485.1

69. Quinolinate synthase, EC 2.5.1.72
   Dihydroxyacetone phosphate + Iminoaspartate -> 2 H2O + Phosphate + Quinolinate  (cytosol)
   Genes: WP_089219183.1

70. Nicotinate-nucleotide diphosphorylase (carboxylating), EC 2.4.2.19
   2 H+ + 5-Phospho-alpha-D-ribose 1-diphosphate + Quinolinate -> CO2 + Nicotinate D-ribonucleotide + Diphosphate  (cytosol)
   Genes: WP_089219184.1

71. L-aspartate oxidase
   L-Aspartate + Menaquinone 8 -> H+ + Iminoaspartate + Menaquinol 8  (cytosol)
   Genes: WP_089219485.1

72. L-aspartate oxidase, EC 1.5.99
   L-Aspartate + Fumarate -> H+ + Iminoaspartate + Succinate  (cytosol)
   Genes: WP_089219485.1 or WP_089219668.1

73. L-aspartate oxidase, EC 1.4.3.16
   L-Aspartate + O2 -> H+ + Hydrogen peroxide + Iminoaspartate  (cytosol)
   Genes: WP_089219485.1

74. Biotin synthase (ala-L producing)
   L-Cysteine + Dethiobiotin -> L-Alanine + Biotin + 2 H+  (cytosol)
   Genes: WP_089219534.1

75. Biotin synthase, EC 2.8.1.6
   Dethiobiotin + 2 Sulfur <-> Biotin + Hydrogen sulfide  (cytosol)

76. Biotin synthase, EC 2.8.1.6
   S-Adenosyl-L-methionine + Dethiobiotin + Sulfur -> Biotin + 5'-Deoxyadenosine + H+ + L-Methionine  (cytosol)
   Genes: WP_089219534.1

77. Cyclic pyranopterin monophosphate synthase, EC 4.1.99.18
   GTP + H2O -> Cyclic pyranopterin monophosphate + Diphosphate  (cytosol)

78. 3,4-Dihydroxy-2-butanone-4-phosphate synthase, EC 4.1.99.12
   D-Ribulose 5-phosphate -> 3,4-dihydroxy-2-butanone 4-phosphate + Formate + H+  (cytosol)
   Genes: WP_089219524.1 or WP_089221244.1

79. Riboflavin synthase, EC 2.5.1.78
   4-(1-D-Ribitylamino)-5-aminouracil + 3,4-dihydroxy-2-butanone 4-phosphate -> 6,7-Dimethyl-8-(1-D-ribityl)lumazine + 2 H2O + Phosphate  (cytosol)
   Genes: WP_089219525.1

80. Riboflavin synthase, EC 2.5.1.9
   2 6,7-Dimethyl-8-(1-D-ribityl)lumazine -> 4-(1-D-Ribitylamino)-5-aminouracil + Riboflavin  (cytosol)
   Genes: WP_089219523.1 or WP_089219525.1

81. Riboflavin kinase, EC 2.7.1.26
   ATP + Riboflavin -> ADP + FMN + H+  (cytosol)
   Genes: WP_089219312.1

82. FMN adenylyltransferase, EC 2.7.7.2
   ATP + FMN + H+ -> FAD + Diphosphate  (cytosol)
   Genes: WP_089219312.1

83. FMN reductase, EC 1.5.1.42
   FMN + H+ + NADH -> Reduced FMN + NAD+  (cytosol)
   Genes: WP_089220259.1 or WP_089220987.1

84. FMN reductase, EC 1.5.1.39
   FMN + H+ + NADPH -> Reduced FMN + NADP+  (cytosol)
   Genes: WP_089220259.1

85. 1,4-dihydroxy-2-napthoyl-CoA synthase
   H+ + O-Succinylbenzoyl-CoA -> 1,4-dihydroxy-2-napthoyl-CoA + H2O  (cytosol)

86. 1,4-dihydroxy-2-napthoyl-CoA thioesterase
   1,4-dihydroxy-2-napthoyl-CoA + H2O -> CoA + 1,4-Dihydroxy-2-naphthoate + H+  (cytosol)
   Genes: WP_089219664.1

87. Erythrose 4-phosphate dehydrogenase, EC 1.2.1.72
   D-Erythrose 4-phosphate + H2O + NAD+ <-> 4-Phospho-D-erythronate + 2 H+ + NADH  (cytosol)
   Genes: WP_089218829.1

88. Erythronate 4-phosphate (4per) dehydrogenase, EC 1.1.1.290
   4-Phospho-D-erythronate + NAD+ <-> H+ + NADH + 2-Oxo-3-hydroxy-4-phosphobutanoate  (cytosol)

89. GDP diphosphokinase, EC 2.7.6.5
   ATP + GDP -> AMP + H+ + Guanosine 3',5'-bis(diphosphate)  (cytosol)
   Genes: WP_089219712.1

90. Guanosine-3',5'-bis(diphosphate) 3'-diphosphatase, EC 3.1.7.2
   H2O + Guanosine 3',5'-bis(diphosphate) -> GDP + Diphosphate  (cytosol)
   Genes: WP_089219712.1

91. GTP cyclohydrolase I, EC 3.5.4.16
   GTP + H2O -> 2-Amino-4-hydroxy-6-(erythro-1,2,3-trihydroxypropyl)dihydropteridine triphosphate + Formate + H+  (cytosol)
   Genes: WP_089217746.1 or WP_089221050.1

92. Dihydroneopterin triphosphate pyrophosphatase, EC 3.6.1.67
   2-Amino-4-hydroxy-6-(erythro-1,2,3-trihydroxypropyl)dihydropteridine triphosphate + H2O -> Dihydroneopterin monophosphate + H+ + Diphosphate  (cytosol)
   Genes: WP_089218778.1 or WP_089218800.1 or WP_089219556.1 or WP_089220613.1 or WP_089220902.1

93. Dihydroneopterin monophosphate dephosphorylase, EC 3.6.1.-
   Dihydroneopterin monophosphate + H2O -> Dihydroneopterin + Phosphate  (cytosol)
   Genes: WP_089218778.1 or WP_089219556.1 or WP_089220902.1

94. Dihydroneopterin aldolase reversible, EC 4.1.2.25
   Dihydroneopterin <-> 6-hydroxymethyl dihydropterin + Glycolaldehyde  (cytosol)
   Genes: WP_089218674.1

95. 6-hydroxymethyl-dihydropterin pyrophosphokinase, EC 2.7.6.3
   6-hydroxymethyl dihydropterin + ATP -> 6-hydroxymethyl-dihydropterin pyrophosphate + AMP + H+  (cytosol)

96. GTP cyclohydrolase II (25drapp), EC 3.5.4.25
   GTP + 3 H2O -> 2,5-Diamino-6-(ribosylamino)-4-(3H)-pyrimidinone 5'-phosphate + Formate + 2 H+ + Diphosphate  (cytosol)
   Genes: WP_089219524.1 or WP_089221244.1

97. Diaminohydroxyphosphoribosylaminopryrimidine deaminase (25drapp), EC 3.5.4.26
   2,5-Diamino-6-(ribosylamino)-4-(3H)-pyrimidinone 5'-phosphate + H+ + H2O -> 5-Amino-6-(5'-phosphoribosylamino)uracil + Ammonium  (cytosol)
   Genes: WP_089219603.1

98. 5-amino-6-(5-phosphoribosylamino)uracil reductase, EC 1.1.1.193
   5-Amino-6-(5'-phosphoribosylamino)uracil + H+ + NADPH -> 5-Amino-6-(5'-phosphoribitylamino)uracil + NADP+  (cytosol)
   Genes: WP_089219603.1

99. Pyrimidine phosphatase, EC 3.1.3.-
   5-Amino-6-(5'-phosphoribitylamino)uracil + H2O -> 4-(1-D-Ribitylamino)-5-aminouracil + Phosphate  (cytosol)

100. GTP diphosphokinase, EC 2.7.6.5
   ATP + GTP -> AMP + Guanosine 3'-diphosphate 5'-triphosphate + H+  (cytosol)
   Genes: WP_089219712.1

101. Guanosine 3'-diphosphate 5'-triphosphate 3'-diphosphatase, EC 3.1.7.2
   Guanosine 3'-diphosphate 5'-triphosphate + H2O -> GTP + Diphosphate  (cytosol)
   Genes: WP_089219712.1

102. Hydroxymethylpyrimidine kinase (ATP), EC 2.7.1.49
   4-Amino-5-hydroxymethyl-2-methylpyrimidine + ATP -> 4-Amino-2-methyl-5-phosphomethylpyrimidine + ADP + H+  (cytosol)
   Genes: WP_089220222.1

103. Lipoyl(octanoyl) transferase
   H+ + Octanoyl-ACP (n-C8:0ACP) -> Acyl carrier protein + Octanoate (protein bound)  (cytosol)
   Genes: WP_089218419.1

104. Lipoate synthase
   [4Fe-4S] iron-sulfur cluster + 2 S-Adenosyl-L-methionine + H+ + NAD+ + Octanoate (protein bound) -> [2Fe-2S] iron-sulfur cluster + 2 5'-Deoxyadenosine + 2 Fe2+ + Lipoate (protein bound) + 2 L-Methionine + NADH  (cytosol)
   Genes: WP_089217664.1

105. Biotin synthase
   [2Fe-2S] iron-sulfur cluster + S-Adenosyl-L-methionine + Dethiobiotin -> [2Fe-1S] desulfurated iron-sulfur cluster + Biotin + 5'-Deoxyadenosine + H+ + L-Methionine  (cytosol)
   Genes: WP_089219534.1

106. SUF [2Fe-2S] regeneration
   [2Fe-1S] desulfurated iron-sulfur cluster + ATP + H2O + SufBCD scaffold complex + SufSE with bound sulfur -> ADP + 5 H+ + Phosphate + SufBCD with bound [2Fe-2S] cluster + SufSE sulfur acceptor complex  (cytosol)
   Genes: WP_089219331.1 and WP_089219332.1 and WP_089219333.1 and WP_089219335.1 and WP_089220382.1

107. SUF [2Fe-2S] Synthesis II
   ATP + FADH2 + 2 Fe2+ + H2O + SufBCD with bound [2Fe-2S] cluster + 2 SufSE with bound sulfur -> ADP + FAD + 7 H+ + Phosphate + SufBCD with two bound [2Fe-2S] clusters + 2 SufSE sulfur acceptor complex  (cytosol)

108. SUF [4Fe-4S] Reduction
   FADH2 + 2 H+ + SufBCD with two bound [2Fe-2S] clusters -> FAD + SufBCD with bound [4Fe-4S] cluster  (cytosol)
   Genes: WP_089219332.1 and WP_089219333.1 and WP_089219335.1

109. SUF [4Fe-4S] Transfer
   4 H+ + SufBCD with bound [4Fe-4S] cluster -> [4Fe-4S] iron-sulfur cluster + SufBCD scaffold complex  (cytosol)
   Genes: WP_089219329.1 and WP_089219332.1 and WP_089219333.1 and WP_089219335.1

110. Iron-sulfur cluster damage (peroxide, spontaneous)
   2 [4Fe-4S] iron-sulfur cluster + 2 H+ + Hydrogen peroxide -> 2 [3Fe-4S] damaged iron-sulfur cluster + 2 Fe3+ + 2 H2O  (cytosol)
   Genes: none (spontaneous)

111. Iron-sulfur cluster repair
   [3Fe-4S] damaged iron-sulfur cluster + Fe2+ -> [4Fe-4S] iron-sulfur cluster  (cytosol)

112. SUF Cysteine desulfuration
   L-Cysteine + SufSE sulfur acceptor complex -> L-Alanine + SufSE with bound sulfur  (cytosol)
   Genes: WP_089219331.1 and WP_089220382.1

113. SUF [2Fe-2S] Transfer
   4 H+ + SufBCD with bound [2Fe-2S] cluster -> [2Fe-2S] iron-sulfur cluster + SufBCD scaffold complex  (cytosol)
   Genes: WP_089219329.1 and WP_089219332.1 and WP_089219333.1 and WP_089219335.1

114. 3-methyl-2-oxobutanoate hydroxymethyltransferase, EC 2.1.2.11
   3-Methyl-2-oxobutanoate + H2O + 5,10-Methylenetetrahydrofolate -> 2-Dehydropantoate + 5,6,7,8-Tetrahydrofolate  (cytosol)
   Genes: WP_089219444.1

115. 2-dehydropantoate 2-reductase, EC 1.1.1.169
   2-Dehydropantoate + H+ + NADPH -> NADP+ + (R)-Pantoate  (cytosol)

116. Pantothenate synthase, EC 6.3.2.1
   Beta-Alanine + ATP + (R)-Pantoate -> AMP + H+ + (R)-Pantothenate + Diphosphate  (cytosol)
   Genes: WP_089219516.1

117. Pantothenate kinase, EC 2.7.1.33
   ATP + (R)-Pantothenate -> D-4'-Phosphopantothenate + ADP + H+  (cytosol)
   Genes: WP_089220088.1

118. Phosphopantothenate-cysteine ligase, EC 6.3.2.5
   D-4'-Phosphopantothenate + CTP + L-Cysteine -> N-((R)-4-Phosphopantothenoyl)-L-cysteine + CMP + H+ + Diphosphate  (cytosol)
   Genes: WP_089219150.1

119. Phosphopantothenoylcysteine decarboxylase, EC 4.1.1.36
   N-((R)-4-Phosphopantothenoyl)-L-cysteine + H+ -> CO2 + Pantetheine 4'-phosphate  (cytosol)
   Genes: WP_089219150.1

120. Pantetheine-phosphate adenylyltransferase, EC 2.7.7.3
   ATP + H+ + Pantetheine 4'-phosphate -> Dephospho-CoA + Diphosphate  (cytosol)
   Genes: WP_089218281.1

121. Dephospho-CoA kinase, EC 2.7.1.24
   ATP + Dephospho-CoA -> ADP + CoA + H+  (cytosol)
   Genes: WP_089220003.1

122. NAD diphosphatase, EC 3.6.1.9
   H2O + NAD+ -> AMP + 2 H+ + NMN  (cytosol)
   Genes: WP_089218101.1 or WP_089218737.1

123. Nicotinamide-nucleotide adenylyltransferase, EC 2.7.7.18
   ATP + H+ + NMN -> NAD+ + Diphosphate  (cytosol)

124. NAD kinase, EC 2.7.1.23
   ATP + NAD+ -> ADP + H+ + NADP+  (cytosol)
   Genes: WP_089219029.1

125. NAD synthase (nh3), EC 6.3.1.5
   ATP + Deamino-NAD+ + Ammonium -> AMP + H+ + NAD+ + Diphosphate  (cytosol)
   Genes: WP_089221247.1

126. Pyridoxal kinase, EC 2.7.1.35
   ATP + Pyridoxal -> ADP + H+ + Pyridoxal 5'-phosphate  (cytosol)

127. Ribosylnicotinamide kinase, EC 2.7.1.22
   ATP + N Ribosylnicotinamide C11H15N2O5 -> ADP + H+ + NMN  (cytosol)
   Genes: WP_089217785.1

128. Tyrosine lyase, EC 4.1.99.19
   S-Adenosyl-L-methionine + NADPH + L-Tyrosine -> P-Cresol + 5'-Deoxyadenosine + Dehydroglycine + H+ + L-Methionine + NADP+  (cytosol)
   Genes: WP_089218854.1

Subsystem: Cofactor and Prosthetic Group Biosynthesis